GMP biosynthesis in Hominimerdicola alba 8

Class: Purine metabolism. Proteins placed by automatic annotation (unreviewed entries).

Sub-pathway: GMP from XMP (L-Gln route)
Step 1 of 1: GMP synthase (glutamine-hydrolyzing) (EC 6.3.5.2). Genes: guaA (CUS_6755, E9SBU0)
  XMP + L-glutamine + ATP + H2O = GMP + L-glutamate + AMP + diphosphate + 2 H(+) [RHEA:11680]
